# Integrated stress response (ISR) signaling pathway - Azospirillum humicireducens
KEGG pathway ahu04156
Organism: Azospirillum humicireducens (Prokaryotes > Bacteria > Alphaproteobacteria > Azospirillum)
The steps and any description are KEGG's general ones. This genome's genes are matched to them by orthology.
Class: Cellular Processes > Cell growth and death

## Genes
A6A40_10525: molecular chaperone HtpG [K04079]
A6A40_01345: tRNA-Met [K14230]
A6A40_03770: tRNA-Met [K14230]
A6A40_03980: tRNA-Met [K14230]
A6A40_08165: tRNA-Met [K14230]
A6A40_14455: tRNA-Met [K14230]
A6A40_11980: molecular chaperone DnaK [K04043]
groL (A6A40_10690): chaperonin GroEL [K04077; EC 5.6.1.7]
groEL (A6A40_28720): molecular chaperone GroEL [K04077; EC 5.6.1.7]
A6A40_07820: gamma-glutamylcyclotransferase [K07232; EC 4.3.2.7]
